Menaquinone biosynthesis in Litorilituus sediminis

Class: Quinol/quinone metabolism. Proteins placed by automatic annotation (unreviewed entries).

Sub-pathway: menaquinol from 1,4-dihydroxy-2-naphthoate
Step 2 of 2: demethylmenaquinone methyltransferase (EC 2.1.1.163); 2-methoxy-6-polyprenyl-1,4-benzoquinol methylase (EC 2.1.1.201). Genes: ubiE (EMK97_12725, A0A4V0ZG95)
  a 2-demethylmenaquinol + S-adenosyl-L-methionine = a menaquinol + S-adenosyl-L-homocysteine + H(+) [RHEA:42640]
  a 2-methoxy-6-(all-trans-polyprenyl)benzene-1,4-diol + S-adenosyl-L-methionine = a 5-methoxy-2-methyl-3-(all-trans-polyprenyl)benzene-1,4-diol + S-adenosyl-L-homocysteine + H(+) [RHEA:28286]

Not placed at a step:
Other members. Genes: EMK97_11245 (A0A4P6P5I4), EMK97_06855 (A0A4P6P7S3)
